fatty acid biosynthesis initiation I in Pelvetia canaliculata
Subsystem of phaeogem Pelvetia canaliculata, a genome-scale metabolic model of Pelvetia canaliculata. It holds 3 reactions and 22 genes.

reaction | equation | compartment | EC | gene rule | PMID
RXN0-5055 | acetyl-CoA + a [carboxyl-carrier protein dimer]-N6-carboxybiotinyl-L-lysine → malonyl-CoA + a [biotin carboxyl-carrier-protein dimer]-N6-biotinyl-L-lysine | cytosol | - | (P_canaliculata_contig11909_2455_1) or (P_canaliculata_contig29280_13284_1) or (P_canaliculata_contig22668_11057_1) or (P_canaliculata_contig4253_16312_1) or (P_canaliculata_contig3382_14461_1) or (P_canaliculata_contig49251_17566_1) or (P_canaliculata_contig112527_1614_1) or (P_canaliculata_contig45048_16842_1) or (P_canaliculata_contig146229_5861_1 and P_canaliculata_contig11909_2455_1) or (P_canaliculata_contig112527_1614_1 and P_canaliculata_contig4448_16704_1) or (P_canaliculata_contig95_23518_1) or (P_canaliculata_contig384_15462_1) or (P_canaliculata_contig1_21_1) or (P_canaliculata_contig18548_9347_1 and P_canaliculata_contig4253_16312_1) or (P_canaliculata_contig22668_11057_1 and P_canaliculata_contig95_23518_1) | -
MALONYL-COA-ACP-TRANSACYL-RXN: malonyl-ACP:[acyl-carrier-protein] transferase | malonyl-CoA + a soluble [acyl-carrier protein] → CoA + a malonyl-[acp] | cytosol | - | (P_canaliculata_contig258_12181_1) or (P_canaliculata_contig3791_15367_1) or (P_canaliculata_contig1286_3701_1) or (P_canaliculata_contig12_2593_1) or (P_canaliculata_contig148610_6144_1) or (P_canaliculata_contig12_2592_1) or (P_canaliculata_contig126179_3427_1) | -
2.3.1.180-RXN: beta-ketoacyl-ACP synthase (2) | acetyl-CoA + a malonyl-[acp] + H+ → an acetoacetyl-[acp] + CoA + CO2 | cytosol | - | P_canaliculata_contig160494_7493_1 | -